Organism: Zostera marina
Source: MapMan bin assignment (PLAZA 5.0)

Chromatin condensation (8):
Zosma03g18550, Zosma04g00510, Zosma04g20210, Zosma04g20620, Zosma04g24940, Zosma05g21110, Zosma05g29300, Zosma06g07900

Chromosome segregation (20):
Zosma01g27140, Zosma01g31680, Zosma01g39990, Zosma03g13700, Zosma03g15700, Zosma03g18400, Zosma03g31240, Zosma03g31250, Zosma04g04290, Zosma04g07090, Zosma04g09700, Zosma04g09710, Zosma04g20300, Zosma04g25380, Zosma05g14720, Zosma05g21030, Zosma05g24620, Zosma06g08160, Zosma06g12160, Zosma06g18490

Metaphase to anaphase transition (21):
Zosma01g07690, Zosma02g06420, Zosma03g21460, Zosma03g07250, Zosma06g22380, Zosma03g07630, Zosma01g25400, Zosma03g30700, Zosma05g21550, Zosma04g25610, Zosma04g22570, Zosma05g19770, Zosma05g07140, Zosma02g15830, Zosma02g25840, Zosma05g08740, Zosma06g08510, Zosma02g17470, Zosma03g19410, Zosma06g02260, Zosma03g28830

Sister chromatid separation (36):
Zosma06g23430, Zosma01g03310, Zosma01g03640, Zosma05g09110, Zosma05g03870, Zosma06g16690, Zosma03g13690, Zosma04g14820, Zosma04g20290, Zosma01g03650, Zosma05g32680, Zosma06g18920, Zosma03g16300, Zosma04g09400, Zosma04g20630, Zosma05g10950, Zosma01g35870, Zosma03g06350, Zosma154g00110, Zosma03g14580, Zosma03g08810, Zosma05g22430, Zosma01g26310, Zosma01g41800, Zosma06g23760,
Zosma05g19790, Zosma05g27600, Zosma06g16740, Zosma01g35120, Zosma06g14340, Zosma04g10330, Zosma01g04220, Zosma04g27030, Zosma06g10290, Zosma01g25920, Zosma04g10300

Meiotic recombination (63):
Zosma04g01910, Zosma03g21250, Zosma02g03820, Zosma04g25870, Zosma06g30330, Zosma03g20620, Zosma05g00750, Zosma03g11010, Zosma05g33500, Zosma05g16550, Zosma04g01315, Zosma03g25520, Zosma01g27710, Zosma01g40160, Zosma03g00390, Zosma04g25510, Zosma01g23990, Zosma03g24050, Zosma05g18690, Zosma05g09180, Zosma06g18060, Zosma01g27800, Zosma05g06950, Zosma05g15130, Zosma05g24850,
Zosma03g12790, Zosma05g16610, Zosma03g12570, Zosma03g20220, Zosma04g01890, Zosma03g27380, Zosma04g00870, Zosma03g36440, Zosma05g15440, Zosma05g02290, Zosma02g03390, Zosma03g21070, Zosma06g16010, Zosma02g06250, Zosma02g15620, Zosma06g25890, Zosma06g09440, Zosma04g02540, Zosma01g08330, Zosma04g26490, Zosma04g01470, Zosma03g32990, Zosma03g00670, Zosma03g18770, Zosma06g23770,
Zosma03g17800, Zosma03g31350, Zosma06g04470, Zosma06g11810, Zosma03g14840, Zosma06g00010, Zosma03g07790, Zosma02g21850, Zosma01g42270, Zosma04g08780, Zosma06g28450, Zosma06g09780, Zosma02g19200

MapMan bin: Cell cycle organisation > mitosis and meiosis
Identifier: 13.3
Parent bin: Cell cycle organisation
Child terms with annotated genes: Cell cycle organisation > mitosis and meiosis > chromatin condensation (8); Cell cycle organisation > mitosis and meiosis > chromosome segregation (20); Cell cycle organisation > mitosis and meiosis > metaphase to anaphase transition (21); Cell cycle organisation > mitosis and meiosis > sister chromatid separation (36); Cell cycle organisation > mitosis and meiosis > meiotic recombination (63)
